One subsystem of EMBL GEMs Pedobacter insulae DSM 18684, a genome-scale metabolic model of Pedobacter insulae DSM 18684: 3 reactions and 1 gene.
The model file names no subsystems; reactions are grouped by the subsystem or pathway that their identifiers have in BiGG, VMH, KEGG or MetaCyc, so a group may be only a fragment of its pathway.

1. FAO10
   ATP + 9 CoA + 7 FAD + 8 H2O + 8 NAD+ + Octadecenoate (n-C18:1) → 9 Acetyl-CoA + AMP + 7 FADH2 + 8 H+ + 8 NADH + Diphosphate  (cytosol)

2. Fatty acid oxidation (octadecanoate)
   ATP + 9 CoA + 8 FAD + 8 H2O + 8 NAD+ + Octadecanoate (n-C18:0) → 9 Acetyl-CoA + AMP + 8 FADH2 + 8 H+ + 8 NADH + Diphosphate  (cytosol)

3. PLCD
   H2O + Phosphatidyl 1D myo inositol → 1,2-Diacyl-sn-glycerol (dihexadecanoyl, n-C16:0) + H+ + 1D-myo-Inositol 1-phosphate  (cytosol)
   Genes: WP_090992068.1

Subsystem: Fatty Acid Metabolism